# RNA biosynthesis > transcriptional regulation > B3  transcription factor superfamily > transcription factor (LAV-VAL)

Organism: Secale cereale
Source: MapMan bin assignment (PLAZA 5.0)

Genes assigned to this bin (2):
- GWHGASIY007774
- GWHGASIY006478

Identifier: 15.5.5.4
Parent bin: RNA biosynthesis > transcriptional regulation > B3  transcription factor superfamily
